One subsystem of AGORA2 Bacteroides cellulosilyticus ERR2221108, a genome-scale metabolic model of Bacteroides cellulosilyticus ERR2221108, version 2.01: 125 reactions and 24 genes.

reaction | equation | compartment | EC | gene rule | PMID
1-tetradecanoyl-sn-glycerol 3-phosphate O-acyltransferase (n-C12:0) | 1-acyl-sn-glycerol 3-phosphate(2-) + Dodecanoyl-ACP (n-C12:0ACP) -> acyl carrier protein + 1,2-didodecanoyl-sn-glycerol 3-phosphate | cytosol | 2.3.1.51 | ERR2221108.contigs.RAST.CDS.4808 | -
2-methylbutanoyl-CoA[acyl-carrier-protein] transferase | 2-methylbutanoyl-CoA(4-) + acyl carrier protein <-> 2-methylbutanoyl-ACP,2-methylbutyryl-ACP + CoA | cytosol | 2.3.1.180 | ERR2221108.contigs.RAST.CDS.1440 | -
14-methyl-hexa-decanoyl-ACP[acyl-carrier-protein] transferase | 14-methyl-hexa-decanoyl-ACP + CoA <-> acyl carrier protein + fa12coa,Anteiso-C17:0 CoA Anteisoheptadecanoyl-CoA | cytosol | 2.3.1.180 | ERR2221108.contigs.RAST.CDS.1440 | -
12-methyl-tetra-decanoyl-ACP[acyl-carrier-protein] transferase | 12-methyl-tetra-decanoyl-ACP + CoA <-> acyl carrier protein + fa4coa,Anteiso-C15:0 CoA Anteisopentadecanoyl-CoA | cytosol | 2.3.1.180 | ERR2221108.contigs.RAST.CDS.1440 | -
2-methylpropionyl-CoA[acyl-carrier-protein] transferase | acyl carrier protein + isobutyryl-CoA(4-) <-> 2-methylpropionyl-ACP,isobutyryl-ACP + CoA | cytosol | 2.3.1.180 | ERR2221108.contigs.RAST.CDS.1440 | -
14-methyl-pentadecanoyl-ACP[acyl-carrier-protein] transferase | 14-methyl-pentadecanoyl-ACP + CoA <-> acyl carrier protein + fa6coa,Iso-C16:0 CoA Isohexadecanoyl-CoA | cytosol | 2.3.1.180 | ERR2221108.contigs.RAST.CDS.1440 | -
15-methyl-hexa-decanoyl-ACP[acyl-carrier-protein] transferase | 15-methyl-hexa-decanoyl-ACP + CoA <-> acyl carrier protein + fa11coa, Iso-C17:0 CoA Isoheptadecanoyl-CoA | cytosol | 2.3.1.180 | ERR2221108.contigs.RAST.CDS.1440 | -
13-methyl-tetra-decanoyl-ACP[acyl-carrier-protein] transferase | 13-methyl-tetra-decanoyl-ACP + CoA <-> acyl carrier protein + fa3coa,Iso-C15:0 CoA Isopentadecanoyl-CoA | cytosol | 2.3.1.180 | ERR2221108.contigs.RAST.CDS.1440 | -
12-methyl-tridecanoyl-ACP[acyl-carrier-protein] transferase | 12-methyl-tridecanoyl-ACP + CoA <-> acyl carrier protein + fa1coa,Iso-C14:0 CoA Isotetradecanoyl-CoA | cytosol | 2.3.1.180 | ERR2221108.contigs.RAST.CDS.1440 | -
3-methylbutanoyl-CoA[acyl-carrier-protein] transferase | acyl carrier protein + Isovaleryl-CoA <-> 3-methylbutanoyl-ACP,isovaleryl-ACP + CoA | cytosol | 2.3.1.180 | ERR2221108.contigs.RAST.CDS.1440 | -
hexadecanoyl-ACP[acyl-carrier-protein] transferase | CoA + Palmitoyl-ACP (n-C16:0ACP) <-> acyl carrier protein + Palmitoyl-CoA (n-C16:0CoA) | cytosol | 2.3.1.180 | ERR2221108.contigs.RAST.CDS.1440 | -
stearyl-ACP[acyl-carrier-protein] transferase | CoA + Octadecanoyl-ACP (n-C18:0ACP) <-> acyl carrier protein + Stearoyl-CoA (n-C18:0CoA) | cytosol | 2.3.1.180 | ERR2221108.contigs.RAST.CDS.1440 | -
tetradecanoyl-ACP[acyl-carrier-protein] transferase | CoA + Myristoyl-ACP (n-C14:0ACP) <-> acyl carrier protein + Tetradecanoyl-CoA (n-C14:0CoA) | cytosol | 2.3.1.180 | ERR2221108.contigs.RAST.CDS.1440 | -
myristoyl-1-acylglycerol-3-phosphate O-acyltransferase | 1-tetradecanoyl-sn-glycerol 3-phosphate + Tetradecanoyl-CoA (n-C14:0CoA) -> CoA + 1,2-ditetradecanoyl-sn-glycerol 3-phosphate | cytosol | 2.3.1.51 | ERR2221108.contigs.RAST.CDS.4808 | -
CDP-diacylglycerol synthetase (n-C14:0) | CTP + H+ + 1,2-ditetradecanoyl-sn-glycerol 3-phosphate -> CDP-1,2-ditetradecanoylglycerol + Diphosphate | cytosol | 2.7.7.41 | ERR2221108.contigs.RAST.CDS.90 | -
Phosphatidylglycerol synthase (n-C14:0) | CDP-1,2-ditetradecanoylglycerol + Glycerol 3-phosphate -> CMP + H+ + Phosphatidylglycerophosphate (ditetradecanoyl, n-C14:0) | cytosol | 2.7.8.5 | ERR2221108.contigs.RAST.CDS.4840 | -
phosphatidylglycerol phosphate phosphatase (n-C14:0) | H2O + Phosphatidylglycerophosphate (ditetradecanoyl, n-C14:0) -> Phosphatidylglycerol (ditetradecanoyl, n-C14:0) + phosphate | cytosol | 3.1.3.27 | ERR2221108.contigs.RAST.CDS.4842 | -
myristoyl-cardiolipin synthase | 2 Phosphatidylglycerol (ditetradecanoyl, n-C14:0) <-> cardiolipin (tetratetradecanoyl, n-C14:0) + Glycerol | cytosol | 2.7.8.- | ERR2221108.contigs.RAST.CDS.3218 or ERR2221108.contigs.RAST.CDS.2743 | -
palmitoyl-cardiolipin synthase | 2 Phosphatidylglycerol (dihexadecanoyl, n-C16:0) <-> cardiolipin (tetrahexadecanoyl, n-C16:0) + Glycerol | cytosol | 2.7.8.- | ERR2221108.contigs.RAST.CDS.2743 or ERR2221108.contigs.RAST.CDS.3218 | -
stearoyl-cardiolipin synthase | 2 Phosphatidylglycerol (dioctadecanoyl, n-C18:0) <-> cardiolipin (tetraoctadecanoyl, n-C18:0) + Glycerol | cytosol | 2.7.8.- | ERR2221108.contigs.RAST.CDS.2743 or ERR2221108.contigs.RAST.CDS.3218 | -
anteisopentadecanoyl-cardiolipin synthase | 2 Phosphatidylglycerol (12-methyl-tetradecanoyl, anteiso-C15) <-> cardiolipin (12-methyl-tetradecanoyl, anteiso-C15) + Glycerol | cytosol | 2.7.8.- | ERR2221108.contigs.RAST.CDS.3218 or ERR2221108.contigs.RAST.CDS.2743 | -
anteisoheptadecanoyl-cardiolipin synthase | 2 Phosphatidylglycerol (14-methyl-hexadecanoyl, anteiso-C17) <-> cardiolipin (14-methyl-hexadecanoyl, anteiso-C17) + Glycerol | cytosol | 2.7.8.- | ERR2221108.contigs.RAST.CDS.3218 or ERR2221108.contigs.RAST.CDS.2743 | -
isotetradecanoyl-cardiolipin synthase | 2 Phosphatidylglycerol (12-methyltridecanoyl, iso-C14) <-> cardiolipin (12-methyl-tridecanoyl, iso-C14) + Glycerol | cytosol | 2.7.8.- | ERR2221108.contigs.RAST.CDS.3218 or ERR2221108.contigs.RAST.CDS.2743 | -
isopentadecanoyl-cardiolipin synthase | 2 Phosphatidylglycerol (13-methyltetradecanoyl, iso-C15) <-> cardiolipin (13-methyl-tetradecanoyl, iso-C15) + Glycerol | cytosol | 2.7.8.- | ERR2221108.contigs.RAST.CDS.2743 or ERR2221108.contigs.RAST.CDS.3218 | -
isohexadecanoyl-cardiolipin synthase | 2 Phosphatidylglycerol (14-methylpentadecanoyl, iso-C16) <-> cardiolipin (14-methyl-pentadecanoyl, iso-C16) + Glycerol | cytosol | 2.7.8.- | ERR2221108.contigs.RAST.CDS.2743 or ERR2221108.contigs.RAST.CDS.3218 | -
isoheptadecanoyl-cardiolipin synthase | 2 Phosphatidylglycerol (15-methyl-hexadecanoyl, iso-C17) <-> cardiolipin (15-methyl-hexadecanoyl, iso-C17) + Glycerol | cytosol | 2.7.8.- | ERR2221108.contigs.RAST.CDS.2743 or ERR2221108.contigs.RAST.CDS.3218 | -
Glycerol Kinase | ATP + Glycerol -> ADP + Glycerol 3-phosphate + H+ | cytosol | 2.7.1.30 | - | -
anteisoheptadecanoyl-glycerol-3-phosphate O-acyltransferase | fa12coa,Anteiso-C17:0 CoA Anteisoheptadecanoyl-CoA + Glycerol 3-phosphate -> 1-anteisoheptadecanoyl-sn-glycerol 3-phosphate (14-methyl-hexadecanoyl, anteiso-C17) + CoA | cytosol | 2.3.1.15 | - | -
anteisoheptadecanoyl-1-acylglycerol-3-phosphate O-acyltransferase | 1-anteisoheptadecanoyl-sn-glycerol 3-phosphate (14-methyl-hexadecanoyl, anteiso-C17) + fa12coa,Anteiso-C17:0 CoA Anteisoheptadecanoyl-CoA -> CoA + 1,2-dianteisoheptadecanoyl-sn-glycerol 3-phosphate (14-methyl-hexadecanoyl, anteiso-C17) | cytosol | 2.3.1.51 | ERR2221108.contigs.RAST.CDS.4808 | -
anteisoheptadecanoyl-phosphatidate cytidylyltransferase | CTP + H+ + 1,2-dianteisoheptadecanoyl-sn-glycerol 3-phosphate (14-methyl-hexadecanoyl, anteiso-C17) -> CDP-1,2-dianteisoheptadecanoylglycerol (14-methyl-hexadecanoyl, anteiso-C17) + Diphosphate | cytosol | 2.7.7.41 | ERR2221108.contigs.RAST.CDS.90 | -
anteisoheptadecanoyl-CDPdiacylglycerolsn-glycerol-3-phosphate 3-phosphatidyltransferase | CDP-1,2-dianteisoheptadecanoylglycerol (14-methyl-hexadecanoyl, anteiso-C17) + Glycerol 3-phosphate -> CMP + H+ + Phosphatidylglycerophosphate (14-methyl-hexadecanoyl, anteiso-C17) | cytosol | 2.7.8.5 | ERR2221108.contigs.RAST.CDS.4840 | -
anteisoheptadecanoyl-Phosphatidylglycerophosphate phosphohydrolase | H2O + Phosphatidylglycerophosphate (14-methyl-hexadecanoyl, anteiso-C17) -> Phosphatidylglycerol (14-methyl-hexadecanoyl, anteiso-C17) + phosphate | cytosol | 3.1.3.27 | ERR2221108.contigs.RAST.CDS.4842 | -
anteisoheptadecanoyl-CDPdiacylglycerol-serine O-phosphatidyltransferase | CDP-1,2-dianteisoheptadecanoylglycerol (14-methyl-hexadecanoyl, anteiso-C17) + L-serine -> CMP + H+ + Phosphatidylserine (14-methyl-hexadecanoyl, anteiso-C17) | cytosol | 2.7.8.8 | ERR2221108.contigs.RAST.CDS.2703 | -
anteisoheptadecanoyl-phosphatidylserine decarboxylase | H+ + Phosphatidylserine (14-methyl-hexadecanoyl, anteiso-C17) -> CO2 + Phosphatidylethanolamine (14-methyl-hexadecanoyl, anteiso-C17) | cytosol | 4.1.1.65 | ERR2221108.contigs.RAST.CDS.2704 | -
isoheptadecanoyl-glycerol-3-phosphate O-acyltransferase | Glycerol 3-phosphate + fa11coa, Iso-C17:0 CoA Isoheptadecanoyl-CoA -> 1-isoheptadecanoyl-sn-glycerol 3-phosphate (15-methyl-hexadecanoyl, iso-C17) + CoA | cytosol | 2.3.1.15 | - | -
isoheptadecanoyl-1-acylglycerol-3-phosphate O-acyltransferase | 1-isoheptadecanoyl-sn-glycerol 3-phosphate (15-methyl-hexadecanoyl, iso-C17) + fa11coa, Iso-C17:0 CoA Isoheptadecanoyl-CoA -> CoA + 1,2-diisoheptadecanoyl-sn-glycerol 3-phosphate (15-methyl-hexadecanoyl, iso-C17) | cytosol | 2.3.1.51 | ERR2221108.contigs.RAST.CDS.4808 | -
isoheptadecanoyl-phosphatidate cytidylyltransferase | CTP + H+ + 1,2-diisoheptadecanoyl-sn-glycerol 3-phosphate (15-methyl-hexadecanoyl, iso-C17) -> CDP-1,2-diisoheptadecanoylglycerol (15-methyl-hexadecanoyl, iso-C17) + Diphosphate | cytosol | 2.7.7.41 | ERR2221108.contigs.RAST.CDS.90 | -
isoheptadecanoyl-CDPdiacylglycerolsn-glycerol-3-phosphate 3-phosphatidyltransferase | CDP-1,2-diisoheptadecanoylglycerol (15-methyl-hexadecanoyl, iso-C17) + Glycerol 3-phosphate -> CMP + H+ + Phosphatidylglycerophosphate (15-methyl-hexadecanoyl, iso-C17) | cytosol | 2.7.8.5 | ERR2221108.contigs.RAST.CDS.4840 | -
isoheptadecanoyl-Phosphatidylglycerophosphate phosphohydrolase | H2O + Phosphatidylglycerophosphate (15-methyl-hexadecanoyl, iso-C17) -> Phosphatidylglycerol (15-methyl-hexadecanoyl, iso-C17) + phosphate | cytosol | 3.1.3.27 | ERR2221108.contigs.RAST.CDS.4842 | -
isoheptadecanoyl-CDPdiacylglycerol-serine O-phosphatidyltransferase | CDP-1,2-diisoheptadecanoylglycerol (15-methyl-hexadecanoyl, iso-C17) + L-serine -> CMP + H+ + Phosphatidylserine (15-methyl-hexadecanoyl, iso-C17) | cytosol | 2.7.8.8 | ERR2221108.contigs.RAST.CDS.2703 | -
isoheptadecanoyl-phosphatidylserine decarboxylase | H+ + Phosphatidylserine (15-methyl-hexadecanoyl, iso-C17) -> CO2 + Phosphatidylethanolamine (15-methyl-hexadecanoyl, iso-C17) | cytosol | 4.1.1.65 | ERR2221108.contigs.RAST.CDS.2704 | -
glycerol-3-phosphate cytidylyltransferase | CTP + Glycerol 3-phosphate + H+ -> CDPglycerol + Diphosphate | cytosol | 2.7.7.39 | ERR2221108.contigs.RAST.CDS.2560 or ERR2221108.contigs.RAST.CDS.1870 | -
Glycerol-3-Phosphate Dehydrogenase (NAD) | Glycerol 3-phosphate + NAD+ <-> Dihydroxyacetone phosphate + H+ + NADH | cytosol | 1.1.1.94 | ERR2221108.contigs.RAST.CDS.225 | -
Alkaline Phosphatase | Dihydroxyacetone phosphate + H2O -> glycerone + phosphate | cytosol | 3.1.3.1 | ERR2221108.contigs.RAST.CDS.1494 or ERR2221108.contigs.RAST.CDS.4984 or ERR2221108.contigs.RAST.CDS.3632 | -
glycerol-3-phosphate dehydrogenase (NADP) | Glycerol 3-phosphate + NADP+ -> Dihydroxyacetone phosphate + H+ + NADPH | cytosol | 1.1.1.94 | ERR2221108.contigs.RAST.CDS.225 | -
Phosphatidylglycerol synthase (n-C12:0) | CDP-1,2-didodecanoylglycerol + Glycerol 3-phosphate -> CMP + H+ + Phosphatidylglycerophosphate (didodecanoyl, n-C12:0) | cytosol | 2.7.8.5 | ERR2221108.contigs.RAST.CDS.4840 | -
phosphatidylglycerol phosphate phosphatase (n-C14:0) | H2O + Phosphatidylglycerophosphate (didodecanoyl, n-C12:0) -> Phosphatidylglycerol (didodecanoyl, n-C12:0) + phosphate | cytosol | 3.1.3.27 | ERR2221108.contigs.RAST.CDS.4842 | -
Phosphatidylglycerol synthase (n-C14:1) | CDP-1,2-ditetradec-7-enoylglycerol + Glycerol 3-phosphate -> CMP + H+ + Phosphatidylglycerophosphate (ditetradec-7-enoyl, n-C14:1) | cytosol | 2.7.8.5 | ERR2221108.contigs.RAST.CDS.4840 | -
phosphatidylglycerol phosphate phosphatase (n-C14:1) | H2O + Phosphatidylglycerophosphate (ditetradec-7-enoyl, n-C14:1) -> Phosphatidylglycerol (ditetradec-7-enoyl, n-C14:1) + phosphate | cytosol | 3.1.3.27 | ERR2221108.contigs.RAST.CDS.4842 | -
Phosphatidylglycerol synthase (n-C16:0) | CDP-1,2-dihexadecanoylglycerol + Glycerol 3-phosphate -> CMP + H+ + Phosphatidylglycerophosphate (dihexadecanoyl, n-C16:0) | cytosol | 2.7.8.5 | ERR2221108.contigs.RAST.CDS.4840 | -
phosphatidylglycerol phosphate phosphatase (n-C16:0) | H2O + Phosphatidylglycerophosphate (dihexadecanoyl, n-C16:0) -> Phosphatidylglycerol (dihexadecanoyl, n-C16:0) + phosphate | cytosol | 3.1.3.27 | ERR2221108.contigs.RAST.CDS.4842 | -
Phosphatidylglycerol synthase (n-C16:1) | CDP-1,2-dihexadec-9-enoylglycerol + Glycerol 3-phosphate -> CMP + H+ + Phosphatidylglycerophosphate (dihexadec-9-enoyl, n-C16:1) | cytosol | 2.7.8.5 | ERR2221108.contigs.RAST.CDS.4840 | -
phosphatidylglycerol phosphate phosphatase (n-C16:1) | H2O + Phosphatidylglycerophosphate (dihexadec-9-enoyl, n-C16:1) -> Phosphatidylglycerol (dihexadec-9-enoyl, n-C16:1) + phosphate | cytosol | 3.1.3.27 | ERR2221108.contigs.RAST.CDS.4842 | -
Phosphatidylglycerol synthase (n-C18:0) | CDP-1,2-dioctadecanoylglycerol + Glycerol 3-phosphate -> CMP + H+ + Phosphatidylglycerophosphate (dioctadecanoyl, n-C18:0) | cytosol | 2.7.8.5 | ERR2221108.contigs.RAST.CDS.4840 | -
phosphatidylglycerol phosphate phosphatase (n-C18:0) | H2O + Phosphatidylglycerophosphate (dioctadecanoyl, n-C18:0) -> Phosphatidylglycerol (dioctadecanoyl, n-C18:0) + phosphate | cytosol | 3.1.3.27 | ERR2221108.contigs.RAST.CDS.4842 | -
Phosphatidylglycerol synthase (n-C18:1) | CDP-1,2-dioctadec-11-enoylglycerol + Glycerol 3-phosphate -> CMP + H+ + Phosphatidylglycerophosphate (dioctadec-11-enoyl, n-C18:1) | cytosol | 2.7.8.5 | ERR2221108.contigs.RAST.CDS.4840 | -
phosphatidylglycerol phosphate phosphatase (n-C18:1) | H2O + Phosphatidylglycerophosphate (dioctadec-11-enoyl, n-C18:1) -> Phosphatidylglycerol (dioctadec-11-enoyl, n-C18:1) + phosphate | cytosol | 3.1.3.27 | ERR2221108.contigs.RAST.CDS.4842 | -
anteisopentadecanoyl-CDPdiacylglycerolsn-glycerol-3-phosphate 3-phosphatidyltransferase | CDP-1,2-dianteisopentadecanoylglycerol (12-methyl-tetradecanoyl, anteiso-C15) + Glycerol 3-phosphate -> CMP + H+ + Phosphatidylglycerophosphate (12-methyl-tetradecanoyl, anteiso-C15) | cytosol | 2.7.8.5 | ERR2221108.contigs.RAST.CDS.4840 | -
anteisopentadecanoyl-Phosphatidylglycerophosphate phosphohydrolase | H2O + Phosphatidylglycerophosphate (12-methyl-tetradecanoyl, anteiso-C15) -> Phosphatidylglycerol (12-methyl-tetradecanoyl, anteiso-C15) + phosphate | cytosol | 3.1.3.27 | ERR2221108.contigs.RAST.CDS.4842 | -
isotetradecanoyl-CDPdiacylglycerolsn-glycerol-3-phosphate 3-phosphatidyltransferase | CDP-1,2-diisotetradecanoylglycerol (12-methyl-tridecanoyl, iso-C14) + Glycerol 3-phosphate -> CMP + H+ + Phosphatidylglycerophosphate (12-methyltridecanoyl, iso-C14) | cytosol | 2.7.8.5 | ERR2221108.contigs.RAST.CDS.4840 | -
isotetradecanoyl-Phosphatidylglycerophosphate phosphohydrolase | H2O + Phosphatidylglycerophosphate (12-methyltridecanoyl, iso-C14) -> Phosphatidylglycerol (12-methyltridecanoyl, iso-C14) + phosphate | cytosol | 3.1.3.27 | ERR2221108.contigs.RAST.CDS.4842 | -
isopentadecanoyl-CDPdiacylglycerolsn-glycerol-3-phosphate 3-phosphatidyltransferase | CDP-1,2-diisopentadecanoylglycerol (13-methyl-tetradecanoyl, iso-C15) + Glycerol 3-phosphate -> CMP + H+ + Phosphatidylglycerophosphate (13-methyltetradecanoyl, iso-C15) | cytosol | 2.7.8.5 | ERR2221108.contigs.RAST.CDS.4840 | -
isopentadecanoyl-Phosphatidylglycerophosphate phosphohydrolase | H2O + Phosphatidylglycerophosphate (13-methyltetradecanoyl, iso-C15) -> Phosphatidylglycerol (13-methyltetradecanoyl, iso-C15) + phosphate | cytosol | 3.1.3.27 | ERR2221108.contigs.RAST.CDS.4842 | -
isohexadecanoyl-CDPdiacylglycerolsn-glycerol-3-phosphate 3-phosphatidyltransferase | CDP-1,2-diisohexadecanoylglycerol (14-methyl-pentadecanoyl, iso-C16) + Glycerol 3-phosphate -> CMP + H+ + Phosphatidylglycerophosphate (14-methylpentadecanoyl, iso-C16) | cytosol | 2.7.8.5 | ERR2221108.contigs.RAST.CDS.4840 | -
isohexadecanoyl-Phosphatidylglycerophosphate phosphohydrolase | H2O + Phosphatidylglycerophosphate (14-methylpentadecanoyl, iso-C16) -> Phosphatidylglycerol (14-methylpentadecanoyl, iso-C16) + phosphate | cytosol | 3.1.3.27 | ERR2221108.contigs.RAST.CDS.4842 | -
Phosphatidylserine syntase (n-C14:0) | CDP-1,2-ditetradecanoylglycerol + L-serine -> CMP + H+ + phosphatidylserine (ditetradecanoyl, n-C14:0) | cytosol | 2.7.8.8 | ERR2221108.contigs.RAST.CDS.2703 | -
Phosphatidylserine decarboxylase (n-C14:0) | H+ + phosphatidylserine (ditetradecanoyl, n-C14:0) -> CO2 + phosphatidylethanolamine (ditetradecanoyl, n-C14:0) | cytosol | 4.1.1.65 | ERR2221108.contigs.RAST.CDS.2704 | -
stearoyl-1-acylglycerol-3-phosphate O-acyltransferase | 1-octadecanoyl-sn-glycerol 3-phosphate + Stearoyl-CoA (n-C18:0CoA) -> CoA + 1,2-dioctadecanoyl-sn-glycerol 3-phosphate | cytosol | 2.3.1.51 | ERR2221108.contigs.RAST.CDS.4808 | -
CDP-diacylglycerol synthetase (n-C18:0) | CTP + H+ + 1,2-dioctadecanoyl-sn-glycerol 3-phosphate -> CDP-1,2-dioctadecanoylglycerol + Diphosphate | cytosol | 2.7.7.41 | ERR2221108.contigs.RAST.CDS.90 | -
Phosphatidylserine syntase (n-C18:0) | CDP-1,2-dioctadecanoylglycerol + L-serine -> CMP + H+ + phosphatidylserine (dioctadecanoyl, n-C18:0) | cytosol | 2.7.8.8 | ERR2221108.contigs.RAST.CDS.2703 | -
Phosphatidylserine decarboxylase (n-C18:0) | H+ + phosphatidylserine (dioctadecanoyl, n-C18:0) -> CO2 + phosphatidylethanolamine (dioctadecanoyl, n-C18:0) | cytosol | 4.1.1.65 | ERR2221108.contigs.RAST.CDS.2704 | -
palmitoyl-1-acylglycerol-3-phosphate O-acyltransferase | 1-hexadecanoyl-sn-glycerol 3-phosphate + Palmitoyl-CoA (n-C16:0CoA) -> CoA + 1,2-dihexadecanoyl-sn-glycerol 3-phosphate | cytosol | 2.3.1.51 | ERR2221108.contigs.RAST.CDS.4808 | -
CDP-diacylglycerol synthetase (n-C16:0) | CTP + H+ + 1,2-dihexadecanoyl-sn-glycerol 3-phosphate -> CDP-1,2-dihexadecanoylglycerol + Diphosphate | cytosol | 2.7.7.41 | ERR2221108.contigs.RAST.CDS.90 | -
Phosphatidylserine syntase (n-C16:0) | CDP-1,2-dihexadecanoylglycerol + L-serine -> CMP + H+ + phosphatidylserine (dihexadecanoyl, n-C16:0) | cytosol | 2.7.8.8 | ERR2221108.contigs.RAST.CDS.2703 | -
Phosphatidylserine decarboxylase (n-C16:0) | H+ + phosphatidylserine (dihexadecanoyl, n-C16:0) -> CO2 + phosphatidylethanolamine (dihexadecanoyl, n-C16:0) | cytosol | 4.1.1.65 | ERR2221108.contigs.RAST.CDS.2704 | -
isotetradecanoyl-1-acylglycerol-3-phosphate O-acyltransferase | 1-isotetradecanoyl-sn-glycerol 3-phosphate (12-methyl-tridecanoyl, iso-C14) + fa1coa,Iso-C14:0 CoA Isotetradecanoyl-CoA -> CoA + H+ + 1,2-diisotetradecanoyl-sn-glycerol 3-phosphate (12-methyl-tridecanoyl, iso-C14) | cytosol | 2.3.1.51 | ERR2221108.contigs.RAST.CDS.4808 | -
isotetradecanoyl-phosphatidate cytidylyltransferase | CTP + H+ + 1,2-diisotetradecanoyl-sn-glycerol 3-phosphate (12-methyl-tridecanoyl, iso-C14) -> CDP-1,2-diisotetradecanoylglycerol (12-methyl-tridecanoyl, iso-C14) + Diphosphate | cytosol | 2.7.7.41 | ERR2221108.contigs.RAST.CDS.90 | -
isotetradecanoyl-CDPdiacylglycerol-serine O-phosphatidyltransferase | CDP-1,2-diisotetradecanoylglycerol (12-methyl-tridecanoyl, iso-C14) + L-serine -> CMP + H+ + Phosphatidylserine (12-methyl-tridecanoyl, iso-C14) | cytosol | 2.7.8.8 | ERR2221108.contigs.RAST.CDS.2703 | -
isotetradecanoyl-phosphatidylserine decarboxylase | H+ + Phosphatidylserine (12-methyl-tridecanoyl, iso-C14) -> CO2 + Phosphatidylethanolamine (12-methyl-tridecanoyl, iso-C14) | cytosol | 4.1.1.65 | ERR2221108.contigs.RAST.CDS.2704 | -
isopentadecanoyl-1-acylglycerol-3-phosphate O-acyltransferase | 1-isopentadecanoyl-sn-glycerol 3-phosphate (13-methyl-tetradecanoyl, iso-C15) + fa3coa,Iso-C15:0 CoA Isopentadecanoyl-CoA -> CoA + H+ + 1,2-diisopentadecanoyl-sn-glycerol 3-phosphate (13-methyl-tetradecanoyl, iso-C15) | cytosol | 2.3.1.51 | ERR2221108.contigs.RAST.CDS.4808 | -
isopentadecanoyl-phosphatidate cytidylyltransferase | CTP + H+ + 1,2-diisopentadecanoyl-sn-glycerol 3-phosphate (13-methyl-tetradecanoyl, iso-C15) -> CDP-1,2-diisopentadecanoylglycerol (13-methyl-tetradecanoyl, iso-C15) + Diphosphate | cytosol | 2.7.7.41 | ERR2221108.contigs.RAST.CDS.90 | -
isopentadecanoyl-CDPdiacylglycerol-serine O-phosphatidyltransferase | CDP-1,2-diisopentadecanoylglycerol (13-methyl-tetradecanoyl, iso-C15) + L-serine -> CMP + H+ + Phosphatidylserine (13-methyl-tetradecanoyl, iso-C15) | cytosol | 2.7.8.8 | ERR2221108.contigs.RAST.CDS.2703 | -
isopentadecanoyl-phosphatidylserine decarboxylase | H+ + Phosphatidylserine (13-methyl-tetradecanoyl, iso-C15) -> CO2 + Phosphatidylethanolamine (13-methyl-tetradecanoyl, iso-C15) | cytosol | 4.1.1.65 | ERR2221108.contigs.RAST.CDS.2704 | -
isohexadecanoyl-1-acylglycerol-3-phosphate O-acyltransferase | 1-isohexadecanoyl-sn-glycerol 3-phosphate (14-methyl-pentadecanoyl, iso-C16) + fa6coa,Iso-C16:0 CoA Isohexadecanoyl-CoA -> CoA + H+ + 1,2-diisohexadecanoyl-sn-glycerol 3-phosphate (14-methyl-pentadecanoyl, iso-C16) | cytosol | 2.3.1.51 | ERR2221108.contigs.RAST.CDS.4808 | -
isohexadecanoyl-phosphatidate cytidylyltransferase | CTP + H+ + 1,2-diisohexadecanoyl-sn-glycerol 3-phosphate (14-methyl-pentadecanoyl, iso-C16) -> CDP-1,2-diisohexadecanoylglycerol (14-methyl-pentadecanoyl, iso-C16) + Diphosphate | cytosol | 2.7.7.41 | ERR2221108.contigs.RAST.CDS.90 | -
isohexadecanoyl-CDPdiacylglycerol-serine O-phosphatidyltransferase | CDP-1,2-diisohexadecanoylglycerol (14-methyl-pentadecanoyl, iso-C16) + L-serine -> CMP + H+ + Phosphatidylserine (14-methyl-pentadecanoyl, iso-C16) | cytosol | 2.7.8.8 | ERR2221108.contigs.RAST.CDS.2703 | -
isohexadecanoyl-phosphatidylserine decarboxylase | H+ + Phosphatidylserine (14-methyl-pentadecanoyl, iso-C16) -> CO2 + Phosphatidylethanolamine (14-methyl-pentadecanoyl, iso-C16) | cytosol | 4.1.1.65 | ERR2221108.contigs.RAST.CDS.2704 | -
anteisopentadecanoyl-1-acylglycerol-3-phosphate O-acyltransferase | 1-anteisopentadecanoyl-sn-glycerol 3-phosphate (12-methyl-tetradecanoyl, anteiso-C15) + fa4coa,Anteiso-C15:0 CoA Anteisopentadecanoyl-CoA -> CoA + H+ + 1,2-dianteisopentadecanoyl-sn-glycerol 3-phosphate (12-methyl-tetradecanoyl, anteiso-C15) | cytosol | 2.3.1.51 | ERR2221108.contigs.RAST.CDS.4808 | -
anteisopentadecanoyl-phosphatidate cytidylyltransferase | CTP + H+ + 1,2-dianteisopentadecanoyl-sn-glycerol 3-phosphate (12-methyl-tetradecanoyl, anteiso-C15) -> CDP-1,2-dianteisopentadecanoylglycerol (12-methyl-tetradecanoyl, anteiso-C15) + Diphosphate | cytosol | 2.7.7.41 | ERR2221108.contigs.RAST.CDS.90 | -
anteisopentadecanoyl-CDPdiacylglycerol-serine O-phosphatidyltransferase | CDP-1,2-dianteisopentadecanoylglycerol (12-methyl-tetradecanoyl, anteiso-C15) + L-serine -> CMP + H+ + Phosphatidylserine (12-methyl-tetradecanoyl, anteiso-C15) | cytosol | 2.7.8.8 | ERR2221108.contigs.RAST.CDS.2703 | -
anteisopentadecanoyl-phosphatidylserine decarboxylase | H+ + Phosphatidylserine (12-methyl-tetradecanoyl, anteiso-C15) -> CO2 + Phosphatidylethanolamine (12-methyl-tetradecanoyl, anteiso-C15) | cytosol | 4.1.1.65 | ERR2221108.contigs.RAST.CDS.2704 | -
CDP-diacylglycerol synthetase (n-C12:0) | CTP + H+ + 1,2-didodecanoyl-sn-glycerol 3-phosphate -> CDP-1,2-didodecanoylglycerol + Diphosphate | cytosol | 2.7.7.41 | ERR2221108.contigs.RAST.CDS.90 | -
Phosphatidylserine syntase (n-C12:0) | CDP-1,2-didodecanoylglycerol + L-serine -> CMP + H+ + phosphatidylserine (didodecanoyl, n-C12:0) | cytosol | 2.7.8.8 | ERR2221108.contigs.RAST.CDS.2703 | -
Phosphatidylserine decarboxylase (n-C12:0) | H+ + phosphatidylserine (didodecanoyl, n-C12:0) -> CO2 + phosphatidylethanolamine (didodecanoyl, n-C12:0) | cytosol | 4.1.1.65 | ERR2221108.contigs.RAST.CDS.2704 | -
1-tetradecanoyl-sn-glycerol 3-phosphate O-acyltransferase (n-C14:0) | 1-tetradecanoyl-sn-glycerol 3-phosphate + Myristoyl-ACP (n-C14:0ACP) -> acyl carrier protein + 1,2-ditetradecanoyl-sn-glycerol 3-phosphate | cytosol | 2.3.1.51 | ERR2221108.contigs.RAST.CDS.4808 | -
1-tetradec-7-enoyl-sn-glycerol 3-phosphate O-acyltransferase (n-C14:1) | 1-tetradec-7-enoyl-sn-glycerol 3-phosphate + cis-tetradec-7-enoyl-[acyl-carrier protein] (n-C14:1) -> acyl carrier protein + 1,2-ditetradec-7-enoyl-sn-glycerol 3-phosphate | cytosol | 2.3.1.51 | ERR2221108.contigs.RAST.CDS.4808 | -
CDP-diacylglycerol synthetase (n-C14:1) | CTP + H+ + 1,2-ditetradec-7-enoyl-sn-glycerol 3-phosphate -> CDP-1,2-ditetradec-7-enoylglycerol + Diphosphate | cytosol | 2.7.7.41 | ERR2221108.contigs.RAST.CDS.90 | -
Phosphatidylserine syntase (n-C14:1) | CDP-1,2-ditetradec-7-enoylglycerol + L-serine -> CMP + H+ + phosphatidylserine (ditetradec-7-enoyl, n-C14:1) | cytosol | 2.7.8.8 | ERR2221108.contigs.RAST.CDS.2703 | -
Phosphatidylserine decarboxylase (n-C14:1) | H+ + phosphatidylserine (ditetradec-7-enoyl, n-C14:1) -> CO2 + phosphatidylethanolamine (ditetradec-7-enoyl, n-C14:1) | cytosol | 4.1.1.65 | ERR2221108.contigs.RAST.CDS.2704 | -
1-hexadecanoyl-sn-glycerol 3-phosphate O-acyltransferase (n-C16:0) | 1-hexadecanoyl-sn-glycerol 3-phosphate + Palmitoyl-ACP (n-C16:0ACP) -> acyl carrier protein + 1,2-dihexadecanoyl-sn-glycerol 3-phosphate | cytosol | 2.3.1.51 | ERR2221108.contigs.RAST.CDS.4808 | -
1-hexadec-7-enoyl-sn-glycerol 3-phosphate O-acyltransferase (n-C16:1) | 1-hexadec-9-enoyl-sn-glycerol 3-phosphate + cis-hexadec-9-enoyl-[acyl-carrier protein] (n-C16:1) -> acyl carrier protein + 1,2-dihexadec-9-enoyl-sn-glycerol 3-phosphate | cytosol | 2.3.1.51 | ERR2221108.contigs.RAST.CDS.4808 | -
CDP-diacylglycerol synthetase (n-C16:1) | CTP + H+ + 1,2-dihexadec-9-enoyl-sn-glycerol 3-phosphate -> CDP-1,2-dihexadec-9-enoylglycerol + Diphosphate | cytosol | 2.7.7.41 | ERR2221108.contigs.RAST.CDS.90 | -
Phosphatidylserine syntase (n-C16:1) | CDP-1,2-dihexadec-9-enoylglycerol + L-serine -> CMP + H+ + phosphatidylserine (dihexadec-9-enoyl, n-C16:1) | cytosol | 2.7.8.8 | ERR2221108.contigs.RAST.CDS.2703 | -
Phosphatidylserine decarboxylase (n-C16:1) | H+ + phosphatidylserine (dihexadec-9-enoyl, n-C16:1) -> CO2 + phosphatidylethanolamine (dihexadec-9enoyl, n-C16:1) | cytosol | 4.1.1.65 | ERR2221108.contigs.RAST.CDS.2704 | -
1-octadecanoyl-sn-glycerol 3-phosphate O-acyltransferase (n-C18:0) | 1-octadecanoyl-sn-glycerol 3-phosphate + Octadecanoyl-ACP (n-C18:0ACP) -> acyl carrier protein + 1,2-dioctadecanoyl-sn-glycerol 3-phosphate | cytosol | 2.3.1.51 | ERR2221108.contigs.RAST.CDS.4808 | -
1-octadec-7-enoyl-sn-glycerol 3-phosphate O-acyltransferase (n-C18:1) | 1-octadec-11-enoyl-sn-glycerol 3-phosphate + cis-octadec-11-enoyl-[acyl-carrier protein] (n-C18:1) -> acyl carrier protein + 1,2-dioctadec-11-enoyl-sn-glycerol 3-phosphate | cytosol | 2.3.1.51 | ERR2221108.contigs.RAST.CDS.4808 | -
CDP-diacylglycerol synthetase (n-C18:1) | CTP + H+ + 1,2-dioctadec-11-enoyl-sn-glycerol 3-phosphate -> CDP-1,2-dioctadec-11-enoylglycerol + Diphosphate | cytosol | 2.7.7.41 | ERR2221108.contigs.RAST.CDS.90 | -
Phosphatidylserine syntase (n-C18:1) | CDP-1,2-dioctadec-11-enoylglycerol + L-serine -> CMP + H+ + phosphatidylserine (dioctadec-11-enoyl, n-C18:1) | cytosol | 2.7.8.8 | ERR2221108.contigs.RAST.CDS.2703 | -
Phosphatidylserine decarboxylase (n-C18:1) | H+ + phosphatidylserine (dioctadec-11-enoyl, n-C18:1) -> CO2 + phosphatidylethanolamine (dioctadec-11-enoyl, n-C18:1) | cytosol | 4.1.1.65 | ERR2221108.contigs.RAST.CDS.2704 | -
diacylglycerol kinase (n-C12:0) | 1,2-Diacyl-sn-glycerol (didodecanoyl, n-C12:0) + ATP -> ADP + H+ + 1,2-didodecanoyl-sn-glycerol 3-phosphate | cytosol | 2.7.1.107 | ERR2221108.contigs.RAST.CDS.296 | -
diacylglycerol kinase (n-C14:0) | 1,2-Diacyl-sn-glycerol (ditetradecanoyl, n-C14:0) + ATP -> ADP + H+ + 1,2-ditetradecanoyl-sn-glycerol 3-phosphate | cytosol | 2.7.1.107 | ERR2221108.contigs.RAST.CDS.296 | -
diacylglycerol kinase (n-C14:1) | 1,2-Diacyl-sn-glycerol (ditetradec-7-enoyl, n-C14:1) + ATP -> ADP + H+ + 1,2-ditetradec-7-enoyl-sn-glycerol 3-phosphate | cytosol | 2.7.1.107 | ERR2221108.contigs.RAST.CDS.296 | -
diacylglycerol kinase (n-C16:0) | 1,2-Diacyl-sn-glycerol (dihexadecanoyl, n-C16:0) + ATP -> ADP + H+ + 1,2-dihexadecanoyl-sn-glycerol 3-phosphate | cytosol | 2.7.1.107 | ERR2221108.contigs.RAST.CDS.296 | -
diacylglycerol kinase (n-C16:1) | 1,2-Diacyl-sn-glycerol (dihexadec-9-enoyl, n-C16:1) + ATP -> ADP + H+ + 1,2-dihexadec-9-enoyl-sn-glycerol 3-phosphate | cytosol | 2.7.1.107 | ERR2221108.contigs.RAST.CDS.296 | -
diacylglycerol kinase (n-C18:0) | 1,2-Diacyl-sn-glycerol (dioctadecanoyl, n-C18:0) + ATP -> ADP + H+ + 1,2-dioctadecanoyl-sn-glycerol 3-phosphate | cytosol | 2.7.1.107 | ERR2221108.contigs.RAST.CDS.296 | -
diacylglycerol kinase (n-C18:1) | 1,2-Diacyl-sn-glycerol (dioctadec-11-enoyl, n-C18:1) + ATP -> ADP + H+ + 1,2-dioctadec-11-enoyl-sn-glycerol 3-phosphate | cytosol | 2.7.1.107 | ERR2221108.contigs.RAST.CDS.296 | -
Glycerophosphodiester Phosphodiesterase (Glycerophosphocholine) | sn-Glycero-3-phosphocholine + H2O -> Choline + Glycerol 3-phosphate + H+ | cytosol | 3.1.4.2, 3.1.4.46 | ERR2221108.contigs.RAST.CDS.4752 or ERR2221108.contigs.RAST.CDS.4874 or ERR2221108.contigs.RAST.CDS.2597 or ERR2221108.contigs.RAST.CDS.4750 or ERR2221108.contigs.RAST.CDS.4882 or ERR2221108.contigs.RAST.CDS.2923 or ERR2221108.contigs.RAST.CDS.4895 or ERR2221108.contigs.RAST.CDS.4876 | -
Glycerophosphodiester phosphodiesterase (Glycerophosphoethanolamine) | sn-Glycero-3-phosphoethanolamine + H2O -> Ethanolamine + Glycerol 3-phosphate + H+ | cytosol | 3.1.4.46 | ERR2221108.contigs.RAST.CDS.4895 or ERR2221108.contigs.RAST.CDS.4876 or ERR2221108.contigs.RAST.CDS.4752 or ERR2221108.contigs.RAST.CDS.4874 or ERR2221108.contigs.RAST.CDS.2597 or ERR2221108.contigs.RAST.CDS.4750 or ERR2221108.contigs.RAST.CDS.4882 or ERR2221108.contigs.RAST.CDS.2923 | -
Glycerophosphodiester phosphodiesterase (Glycerophosphoglycerol) | Glycerophosphoglycerol + H2O -> Glycerol 3-phosphate + Glycerol + H+ | cytosol | 3.1.4.46 | ERR2221108.contigs.RAST.CDS.2597 or ERR2221108.contigs.RAST.CDS.4750 or ERR2221108.contigs.RAST.CDS.4752 or ERR2221108.contigs.RAST.CDS.4874 or ERR2221108.contigs.RAST.CDS.2923 or ERR2221108.contigs.RAST.CDS.4882 or ERR2221108.contigs.RAST.CDS.4895 or ERR2221108.contigs.RAST.CDS.4876 | -
anteisoheptadecanoyl-Diacylglycerol kinase | 1,2-Dianteisoheptadecanoyl-sn-glycerol + ATP -> ADP + H+ + 1,2-dianteisoheptadecanoyl-sn-glycerol 3-phosphate (14-methyl-hexadecanoyl, anteiso-C17) | cytosol | 2.7.1.107 | ERR2221108.contigs.RAST.CDS.296 | -
anteisopentadecanoyl-Diacylglycerol kinase | 1,2-Dianteisopentadecanoyl-sn-glycerol + ATP -> ADP + H+ + 1,2-dianteisopentadecanoyl-sn-glycerol 3-phosphate (12-methyl-tetradecanoyl, anteiso-C15) | cytosol | 2.7.1.107 | ERR2221108.contigs.RAST.CDS.296 | -
isoheptadecanoyl-Diacylglycerol kinase | 1,2-Diisoheptadecanoyl-sn-glycerol + ATP -> ADP + H+ + 1,2-diisoheptadecanoyl-sn-glycerol 3-phosphate (15-methyl-hexadecanoyl, iso-C17) | cytosol | 2.7.1.107 | ERR2221108.contigs.RAST.CDS.296 | -
isohexadecanoyl-Diacylglycerol kinase | 1,2-Diisohexadecanoyl-sn-glycerol + ATP -> ADP + H+ + 1,2-diisohexadecanoyl-sn-glycerol 3-phosphate (14-methyl-pentadecanoyl, iso-C16) | cytosol | 2.7.1.107 | ERR2221108.contigs.RAST.CDS.296 | -
isopentadecanoyl-Diacylglycerol kinase | 1,2-Diisopentadecanoyl-sn-glycerol + ATP -> ADP + H+ + 1,2-diisopentadecanoyl-sn-glycerol 3-phosphate (13-methyl-tetradecanoyl, iso-C15) | cytosol | 2.7.1.107 | ERR2221108.contigs.RAST.CDS.296 | -
isotetradecanoyl-Diacylglycerol kinase | 1,2-Diisotetradecanoyl-sn-glycerol + ATP -> ADP + H+ + 1,2-diisotetradecanoyl-sn-glycerol 3-phosphate (12-methyl-tridecanoyl, iso-C14) | cytosol | 2.7.1.107 | ERR2221108.contigs.RAST.CDS.296 | -

Genes: ERR2221108.contigs.RAST.CDS.1440, ERR2221108.contigs.RAST.CDS.4808, ERR2221108.contigs.RAST.CDS.1494, ERR2221108.contigs.RAST.CDS.4984, ERR2221108.contigs.RAST.CDS.3632, ERR2221108.contigs.RAST.CDS.3218, ERR2221108.contigs.RAST.CDS.2743, ERR2221108.contigs.RAST.CDS.296, ERR2221108.contigs.RAST.CDS.90, ERR2221108.contigs.RAST.CDS.2560, ERR2221108.contigs.RAST.CDS.1870, ERR2221108.contigs.RAST.CDS.225, ERR2221108.contigs.RAST.CDS.4752, ERR2221108.contigs.RAST.CDS.4874, ERR2221108.contigs.RAST.CDS.2597, ERR2221108.contigs.RAST.CDS.4750, ERR2221108.contigs.RAST.CDS.4882, ERR2221108.contigs.RAST.CDS.2923, ERR2221108.contigs.RAST.CDS.4895, ERR2221108.contigs.RAST.CDS.4876, ERR2221108.contigs.RAST.CDS.4842, ERR2221108.contigs.RAST.CDS.4840, ERR2221108.contigs.RAST.CDS.2704, ERR2221108.contigs.RAST.CDS.2703

Subsystem: Glycerophospholipid metabolism